Isopentenyl diphosphate biosynthesis via DXP pathway in Comamonas suwonensis

Class: Isoprenoid biosynthesis. Proteins placed by automatic annotation (unreviewed entries).

Sub-pathway: isopentenyl diphosphate from 1-deoxy-D-xylulose 5-phosphate
Step 2 of 6: 2-C-methyl-D-erythritol 4-phosphate cytidylyltransferase (EC 2.7.7.60). Genes: ispD (HF327_015390, A0A843B5D1)
  2-C-methyl-D-erythritol 4-phosphate + CTP + H(+) = 4-CDP-2-C-methyl-D-erythritol + diphosphate [RHEA:13429]
Step 3 of 6: 4-(cytidine 5'-diphospho)-2-C-methyl-D-erythritol kinase (EC 2.7.1.148). Genes: ispE (HF327_015670, A0A843B8I0)
  4-CDP-2-C-methyl-D-erythritol + ATP = 4-CDP-2-C-methyl-D-erythritol 2-phosphate + ADP + H(+) [RHEA:18437]
Step 4 of 6: 2-C-methyl-D-erythritol 2,4-cyclodiphosphate synthase (EC 4.6.1.12). Genes: ispF (HF327_015395, A0A843BAK3)
  4-CDP-2-C-methyl-D-erythritol 2-phosphate = 2-C-methyl-D-erythritol 2,4-cyclic diphosphate + CMP [RHEA:23864]
